# Amino acid metabolism > amino acid degradation > aromatic amino acids

Organism: Cucumis sativus
Source: MapMan bin assignment (MapMan store resource 536)

Amino acid metabolism > amino acid degradation > aromatic amino acids > aromatic-amino-acid aminotransferase (1):
- csav3_7g032920

Amino acid metabolism > amino acid degradation > aromatic amino acids > aromatic amino acid decarboxylase (2):
- csav3_1g036910
- csav3_3g028450

Amino acid metabolism > amino acid degradation > aromatic amino acids > tyrosine (7):
csav3_6g015190 csav3_4g033420 csav3_2g019530 csav3_3g009690 csav3_2g019500 csav3_4g008430 csav3_6g048520

Identifier: 4.6.8
Parent bin: Amino acid metabolism > amino acid degradation
Child terms with annotated genes: Amino acid metabolism > amino acid degradation > aromatic amino acids > aromatic-amino-acid aminotransferase (1); Amino acid metabolism > amino acid degradation > aromatic amino acids > aromatic amino acid decarboxylase (2); Amino acid metabolism > amino acid degradation > aromatic amino acids > tyrosine (7)
